Tetrahydrofolate biosynthesis in Bifidobacterium cuniculi

Class: Cofactor biosynthesis. Proteins placed by automatic annotation (unreviewed entries).

Other members. Genes: BCUN_1094 (A0A087B2S8)
